A KEGG organism pathway
Organism: Pseudoxanthomonas koreensis (Prokaryotes > Bacteria > other Gammaproteobacteria > Pseudoxanthomonas)
Projected from a reference pathway through KEGG orthologs, so not all of it need apply to this organism.
Only part of this genome's gene assignments is listed here.

Reactions
Selenate => Adenylyl selenate. ATP + Selenate <=> Diphosphate + Adenylyl selenate (R04929, EC 2.7.7.4). Catalysed by bifunctional enzyme CysN/CysC: cysN (ACEJ41_02450); sulfate adenylyltransferase subunit 2: cysD (ACEJ41_02445).
Selenohomocysteine => L-Selenomethionine. Selenohomocysteine + 5-Methyltetrahydropteroyltri-L-glutamate <=> L-Selenomethionine + Tetrahydropteroyltri-L-glutamate (R09365, EC 2.1.1.14). Catalysed by 5-methyltetrahydropteroyltriglutamate--homocysteine methyltransferase: metE (ACEJ41_00065).
L-Selenomethionine => Selenomethionyl-tRNA(Met). ATP + L-Selenomethionine + tRNA(Met) <=> AMP + Diphosphate + Selenomethionyl-tRNA(Met) (R04773, EC 6.1.1.10). Catalysed by methionyl-tRNA synthetase: metG (ACEJ41_04570).
Selenite => Hydrogen selenide. Hydrogen selenide + 3 NADP+ + 3 H2O <=> Selenite + 3 NADPH + 5 H+ (R03596, EC 1.8.1.9). Catalysed by thioredoxin reductase (NADPH): trxB (ACEJ41_06410).
Methylselenic acid => Methaneselenol. 2 NADPH + 2 H+ + Methylselenic acid <=> 2 NADP+ + 2 H2O + Methaneselenol (R09372, EC 1.8.1.9). Catalysed by thioredoxin reductase (NADPH): trxB.

Name of this pathway: Selenocompound metabolism - Pseudoxanthomonas koreensis
KEGG pathway pkq00450
Class: Metabolism > Metabolism of other amino acids
